Organism: Marininema halotolerans. Proteins placed by automatic annotation (unreviewed entries).

Sub-pathway: AMP from ADP
Step 1 of 1: adenylate kinase (EC 2.7.4.3). Genes: adk (SAMN05444972_10925, A0A1I6T5J8)
  AMP + ATP = 2 ADP [RHEA:12973]

Sub-pathway: AMP from adenine
Step 1 of 1: adenine phosphoribosyltransferase (EC 2.4.2.7). Genes: apt (SAMN05444972_10443, A0A1I6R2N9)
  AMP + diphosphate = 5-phospho-alpha-D-ribose 1-diphosphate + adenine [RHEA:16609]

Pathway: AMP biosynthesis via salvage pathway (purine metabolism) in Marininema halotolerans.
